Organism: Aquilegia oxysepala
Source: MapMan bin assignment (PLAZA 5.0)

Genes assigned to this bin (1):
- Aqoxy3G04092

MapMan bin: Vesicle trafficking > endocytic trafficking > Retromer-mediated protein recycling > Retromer complex > component VPS26c
Identifier: 22.4.2.1.4
Parent bin: Vesicle trafficking > endocytic trafficking > Retromer-mediated protein recycling > Retromer complex
